# Naphthalene degradation - Kocuria sp. KD4
KEGG pathway kod00626
Organism: Kocuria sp. KD4 (Prokaryotes > Bacteria > Actinomycetota > Kocuria)
Derived from the reference map by orthology, which does not show that the pathway is active here.
Class: Metabolism > Xenobiotics biodegradation and metabolism

Reactions:
  1-Hydroxymethylnaphthalene => 1-Naphthaldehyde. 1-Hydroxymethylnaphthalene + NAD+ <=> 1-Naphthaldehyde + NADH + H+ (R06917, EC 1.1.1.1). Catalysed by alcohol dehydrogenase, propanol-preferring: HBK84_01455.
  (2-Naphthyl)methanol => 2-Naphthaldehyde. (2-Naphthyl)methanol + NAD+ <=> 2-Naphthaldehyde + NADH + H+ (R06927, EC 1.1.1.1). Catalysed by alcohol dehydrogenase, propanol-preferring: HBK84_01455.
